Coenzyme metabolism > prenylquinone biosynthesis > accessory protein activities
Micromonas commoda, MapMan bin assignment (PLAZA 5.0)

Identifier: 7.8.5
Parent bin: Coenzyme metabolism > prenylquinone biosynthesis
Child terms with annotated genes: Coenzyme metabolism > prenylquinone biosynthesis > accessory protein activities > accessory protein (COQ4) (1); Coenzyme metabolism > prenylquinone biosynthesis > accessory protein activities > ABC1-type kinase (COQ8) (1); Coenzyme metabolism > prenylquinone biosynthesis > accessory protein activities > accessory protein (COQ9) (1)

Coenzyme metabolism > prenylquinone biosynthesis > accessory protein activities > accessory protein (COQ4) (1):
MCO10G350

Coenzyme metabolism > prenylquinone biosynthesis > accessory protein activities > ABC1-type kinase (COQ8) (1):
- MCO09G446

Coenzyme metabolism > prenylquinone biosynthesis > accessory protein activities > accessory protein (COQ9) (1):
MCO02G393
